Chorismate biosynthesis in Halopseudomonas pachastrellae

Class: Metabolic intermediate biosynthesis. Proteins placed by automatic annotation (unreviewed entries).

Sub-pathway: chorismate from D-erythrose 4-phosphate and phosphoenolpyruvate
Step 1 of 7: 3-deoxy-7-phosphoheptulonate synthase (EC 2.5.1.54). Genes: BXT89_15540 (A0A1S8DDG1), BXT89_02340 (A0A1S8DJF0)
  D-erythrose 4-phosphate + phosphoenolpyruvate + H2O = 7-phospho-2-dehydro-3-deoxy-D-arabino-heptonate + phosphate [RHEA:14717]
Step 2 of 7: 3-dehydroquinate synthase (EC 4.2.3.4). Genes: aroB (BXT89_14180, A0A1S8DEX2)
  7-phospho-2-dehydro-3-deoxy-D-arabino-heptonate = 3-dehydroquinate + phosphate [RHEA:21968]
Step 3 of 7: 3-dehydroquinate dehydratase (EC 4.2.1.10). Genes: aroQ (BXT89_00950, A0A1S8DKH7)
  3-dehydroquinate = 3-dehydroshikimate + H2O [RHEA:21096]
Step 4 of 7: shikimate dehydrogenase (NADP(+)) (EC 1.1.1.25). Genes: aroE (BXT89_16425, A0A1S8DDY4)
  shikimate + NADP(+) = 3-dehydroshikimate + NADPH + H(+) [RHEA:17737]
Step 5 of 7: shikimate kinase (EC 2.7.1.71). Genes: aroK (BXT89_14175, A0A1S8DDY1)
  shikimate + ATP = 3-phosphoshikimate + ADP + H(+) [RHEA:13121]
Step 6 of 7: 3-phosphoshikimate 1-carboxyvinyltransferase (EC 2.5.1.19). Genes: aroA (BXT89_08615, A0A1S8DFY5)
  3-phosphoshikimate + phosphoenolpyruvate = 5-O-(1-carboxyvinyl)-3-phosphoshikimate + phosphate [RHEA:21256]
Step 7 of 7: chorismate synthase (EC 4.2.3.5). Genes: aroC (BXT89_13420, A0A1S8DFL0)
  5-O-(1-carboxyvinyl)-3-phosphoshikimate = chorismate + phosphate [RHEA:21020]
